Tetrahydrofolylpolyglutamate biosynthesis in Neohortaea acidophila

Class: Cofactor biosynthesis. Proteins placed by automatic annotation (unreviewed entries).

Member: tetrahydrofolate synthase (EC 6.3.2.17). Genes: BDY17DRAFT_245979 (A0A6A6Q3P2), BDY17DRAFT_321475 (A0A6A6Q4Y3)
  (6S)-5,6,7,8-tetrahydrofolyl-(gamma-L-Glu)(n) + L-glutamate + ATP = (6S)-5,6,7,8-tetrahydrofolyl-(gamma-L-Glu)(n+1) + ADP + phosphate + H(+) [RHEA:10580]
Other members. Genes: BDY17DRAFT_318635 (A0A6A6PJ80)
